MapMan bin: Phytohormone action > auxin
Species: Citrus clementina
Database: MapMan bin assignment (PLAZA 5.0)
Identifier: 11.2
Parent bin: Phytohormone action
Child terms with annotated genes: Phytohormone action > auxin > biosynthesis (13); Phytohormone action > auxin > perception and signal transduction (36); Phytohormone action > auxin > conjugation and degradation (8); Phytohormone action > auxin > transport (20)

Phytohormone action > auxin > biosynthesis (13):
- LOC18037129 (indole-3-pyruvate monooxygenase YUCCA2)
- LOC18054532 (indole-3-pyruvate monooxygenase YUCCA6)
- LOC18055899 (indole-3-pyruvate monooxygenase YUCCA2)
- LOC18048166 (probable indole-3-pyruvate monooxygenase YUCCA10)
- LOC18045827 (probable indole-3-pyruvate monooxygenase YUCCA5)
- LOC18045075 (L-tryptophan--pyruvate aminotransferase 1)
- LOC18046975 (tryptophan aminotransferase-related protein 2)
- LOC18048164 (probable indole-3-pyruvate monooxygenase YUCCA10)
- LOC18042139 (amidase 1)
- LOC18042132 (amidase 1)
- LOC18055290 (probable indole-3-pyruvate monooxygenase YUCCA4)
- LOC18041149 (probable indole-3-pyruvate monooxygenase YUCCA11)
- LOC18032700 (probable indole-3-pyruvate monooxygenase YUCCA3)

Phytohormone action > auxin > perception and signal transduction (36):
LOC18055782, LOC18040807, LOC18050160, LOC18036454, LOC18042933, LOC18054871, LOC18031625, LOC18055059, LOC18035868, LOC18033124, LOC18055379, LOC18055646, LOC18052751, LOC18032009, LOC18033158, LOC18053121, LOC18046549, LOC18052163, LOC18046345, LOC18042843, LOC18035887, LOC18055510, LOC18040808, LOC18055640, LOC18036629,
LOC18054873, LOC18052162, LOC18041291, LOC18036413, Ciclev10006600m.g, LOC18053986, LOC18050277, LOC18046344, LOC18054200, LOC18047002, LOC18036412

Phytohormone action > auxin > conjugation and degradation (8):
LOC18033692, LOC18035901, LOC18044870, LOC18048027, LOC18053209, LOC18054358, LOC18054772, LOC18056044

Phytohormone action > auxin > transport (20):
- Ciclev10013526m.g
- LOC18042020 (auxin efflux carrier component 6)
- LOC18040054 (protein PIN-LIKES 2)
- LOC18045266 (protein PIN-LIKES 3)
- LOC18053902 (protein PIN-LIKES 3)
- LOC18053574 (protein PIN-LIKES 2)
- LOC18038948 (auxin efflux carrier component 8)
- LOC18041942 (protein PIN-LIKES 3)
- Ciclev10024499m.g
- LOC18045853 (protein PIN-LIKES 1)
- LOC18041054 (protein PIN-LIKES 3)
- LOC18055693 (protein kinase PINOID 2)
- LOC18056065 (probable auxin efflux carrier component 1c)
- LOC18039929 (protein PIN-LIKES 6)
- LOC18036506 (protein PIN-LIKES 7)
- Ciclev10003371m.g
- LOC18039138 (ABC transporter B family member 19)
- LOC18038853 (probable auxin efflux carrier component 1b)
- LOC18052602 (protein kinase PINOID)
- LOC18038230 (auxin transport protein BIG)
